# Sulfur relay system - Tetragenococcus halophilus NBRC 12172
KEGG pathway thl04122
Organism: Tetragenococcus halophilus NBRC 12172 (Prokaryotes > Bacteria > Bacilli > Tetragenococcus)
Genes are placed on KEGG's reference pathway by orthology. The organism may not use every step.
Class: Genetic Information Processing > Folding, sorting and degradation

Ubiquitin and ubiquitin-like proteins (Ubls) are signalling messengers that control many cellular functions, such as cell proliferation, apoptosis, and DNA repair. It is suggested that Ub-protein modification evolved from prokaryotic sulfurtransfer systems. Molybdenum cofactor (Moco) and thiamin are sulfur-containing cofactors whose biosynthesis includes a key sulfur transfer step that uses unique sulfur carrier proteins, MoaD and ThiS. Ubiquitin, MoaD, and ThiS are all structurally related proteins whose C-termini are activated through adenylation by homologous E1-like enzymes. s2T biosynthesis may share similar chemistry with Moco and thiamin synthesis. In Saccharomyces cerevisiae, Urm1 and Uba4 function as part of a ubl protein conjugation system, though they have sequence homology to bacterial sulfur-transfer enzymes and the ability to function in sulfur transfer.

[Interactions and regulation (reference wiring, genes placed by orthology)]
  iscS activates TEH_01150 [moeB].
  iscS activates thiI.

[Genes]
  iscS (TEH_21370): cysteine desulfurase [K04487; EC 2.8.1.7]
  iscS (TEH_09640): cysteine desulfurase [K04487; EC 2.8.1.7]
  TEH_21350: putative tRNA uridine-sulfurtransferase [K00566; EC 2.8.1.13]
  TEH_01150: putative molybdopterin biosynthesis protein [K21029; EC 2.7.7.80]
  moaC (TEH_01160): molybdenum cofactor biosynthesis protein MoaC [K03637; EC 4.6.1.17]
  thiI (TEH_09650): thiamine biosynthesis protein ThiI [K03151; EC 2.8.1.4]
